Multi-process regulation > TOR (Target Of Rapamycin) signalling
Cenchrus purpureus, MapMan bin assignment (PLAZA 5.0)

Identifier: 27.10
Parent bin: Multi-process regulation
Child terms with annotated genes: Multi-process regulation > TOR (Target Of Rapamycin) signalling > TORC complex (15); Multi-process regulation > TOR (Target Of Rapamycin) signalling > TOR kinase substrates (13); Multi-process regulation > TOR (Target Of Rapamycin) signalling > protein kinase (YAK1) (4)

Multi-process regulation > TOR (Target Of Rapamycin) signalling > TORC complex (15):
GWHGAORA001102 GWHGAORA002675 GWHGAORA005692 GWHGAORA010820 GWHGAORA010855 GWHGAORA019175 GWHGAORA019182 GWHGAORA026409 GWHGAORA037625 GWHGAORA040255 GWHGAORA043133 GWHGAORA043440 GWHGAORA051430 GWHGAORA054706 GWHGAORA064510

Multi-process regulation > TOR (Target Of Rapamycin) signalling > TOR kinase substrates (13):
GWHGAORA027419 GWHGAORA005912 GWHGAORA026769 GWHGAORA013431 GWHGAORA055096 GWHGAORA062099 GWHGAORA062093 GWHGAORA035644 GWHGAORA013403 GWHGAORA049974 GWHGAORA022527 GWHGAORA055106 GWHGAORA022547

Multi-process regulation > TOR (Target Of Rapamycin) signalling > protein kinase (YAK1) (4):
GWHGAORA062981 GWHGAORA024935 GWHGAORA021550 GWHGAORA060373
